# External stimuli response > temperature > sensing and signalling > transcriptional coactivator (HEMERA)

Organism: Sorghum bicolor
Source: MapMan bin assignment (PLAZA 5.0)

Genes assigned to this bin (1):
- LOC8072126 (protein PLASTID TRANSCRIPTIONALLY ACTIVE 12)

Identifier: 26.4.1.3
Parent bin: External stimuli response > temperature > sensing and signalling
